Glycolate biosynthesis in Martinezella leucaenae

Class: Organic acid metabolism. Proteins placed by automatic annotation (unreviewed entries).

Sub-pathway: glycolate from 2-phosphoglycolate
Step 1 of 1: phosphoglycolate phosphatase (EC 3.1.3.18). Genes: GGE60_003909 (A0A7W6ZW37)
  2-phosphoglycolate + H2O = glycolate + phosphate [RHEA:14369]
